Organism: Nocardiopsis composta. Proteins placed by automatic annotation (unreviewed entries).

Other members. Genes: HDA36_001677 (A0A7W8QJF5)

Pathway: Fe-Mo cofactor biosynthesis (cofactor biosynthesis) in Nocardiopsis composta.
